Histidine metabolism in Roseovarius nanhaiticus DSM 29590
Subsystem of EMBL GEMs Roseovarius nanhaiticus DSM 29590, a genome-scale metabolic model of Roseovarius nanhaiticus DSM 29590. It holds 15 reactions and 19 genes.
The model file names no subsystems; reactions are grouped by the subsystem or pathway that their identifiers have in BiGG, VMH, KEGG or MetaCyc, so a group may be only a fragment of its pathway.

1. Phosphoribosylpyrophosphate synthetase (PRPPS), EC 2.7.6.1
   ATP + Alpha-D-Ribose 5-phosphate <-> AMP + H+ + 5-Phospho-alpha-D-ribose 1-diphosphate  (cytosol)
   Genes: WP_076534319.1

2. ATP phosphoribosyltransferase (ATPPRT), EC 2.4.2.17
   ATP + 5-Phospho-alpha-D-ribose 1-diphosphate -> Diphosphate + 1-(5-Phosphoribosyl)-ATP  (cytosol)
   Genes: WP_076533705.1

3. Phosphoribosyl-ATP pyrophosphatase (PRATPP), EC 3.6.1.31
   H2O + 1-(5-Phosphoribosyl)-ATP -> H+ + Diphosphate + 1-(5-Phosphoribosyl)-AMP  (cytosol)
   Genes: WP_076534907.1 or WP_076535172.1

4. Phosphoribosyl-AMP cyclohydrolase (PRAMPC), EC 3.5.4.19
   H2O + 1-(5-Phosphoribosyl)-AMP -> 1-(5-Phosphoribosyl)-5-[(5-phosphoribosylamino)methylideneamino]imidazole-4-carboxamide  (cytosol)
   Genes: WP_076534907.1 or WP_076535172.1

5. 1-(5-phosphoribosyl)-5-[(5-phosphoribosylamino)methylideneamino)imidazole-4-carboxamide isomerase (PRMICI), EC 5.3.1.16
   1-(5-Phosphoribosyl)-5-[(5-phosphoribosylamino)methylideneamino]imidazole-4-carboxamide <-> 5-[(5-phospho-1-deoxyribulos-1-ylamino)methylideneamino]-1-(5-phosphoribosyl)imidazole-4-carboxamide  (cytosol)
   Genes: WP_076531922.1 or WP_076534910.1

6. Imidazole-glycerol-3-phosphate synthase (IG3PS), EC 4.1.3.-
   L-Glutamine + 5-[(5-phospho-1-deoxyribulos-1-ylamino)methylideneamino]-1-(5-phosphoribosyl)imidazole-4-carboxamide -> 5-Amino-1-(5-Phospho-D-ribosyl)imidazole-4-carboxamide + D-erythro-1-(Imidazol-4-yl)glycerol 3-phosphate + L-Glutamate + H+  (cytosol)
   Genes: WP_076534908.1 or (WP_076534908.1 and WP_076534911.1)

7. Imidazoleglycerol-phosphate dehydratase (IGPDH), EC 4.2.1.19
   D-erythro-1-(Imidazol-4-yl)glycerol 3-phosphate -> H2O + 3-(Imidazol-4-yl)-2-oxopropyl phosphate  (cytosol)
   Genes: WP_076534912.1

8. Histidinol-phosphate transaminase (HSTPT), EC 2.6.1.9
   L-Glutamate + 3-(Imidazol-4-yl)-2-oxopropyl phosphate -> 2-Oxoglutarate + L-Histidinol phosphate  (cytosol)
   Genes: WP_076534371.1

9. Histidinol-phosphatase (HISTP), EC 3.1.3.15
   H2O + L-Histidinol phosphate -> L-Histidinol + Phosphate  (cytosol)
   Genes: WP_076531418.1

10. Histidinol dehydrogenase (HISTD), EC 1.1.1.23
   H2O + L-Histidinol + 2 NAD+ -> 3 H+ + L-Histidine + 2 NADH  (cytosol)
   Genes: WP_076534417.1 or WP_076535057.1 or WP_076535568.1

11. Histidase r (HISDr), EC 4.3.1.3
   L-Histidine -> Ammonium + Urocanate  (cytosol)
   Genes: WP_076532086.1

12. Urocanase (URCN), EC 4.2.1.49
   H2O + Urocanate -> 4-Imidazolone-5-propanoate  (cytosol)
   Genes: WP_076532081.1

13. Imidazolonepropionase (IZPN), EC 3.5.2.7
   H2O + 4-Imidazolone-5-propanoate -> H+ + N-Formimidoyl-L-glutamate  (cytosol)
   Genes: WP_076532088.1

14. FORGLUIH, EC 3.5.3.13
   2 H+ + H2O + N-Formimidoyl-L-glutamate -> Ammonia + N-Formyl-L-glutamate  (cytosol)
   Genes: WP_083686999.1

15. N-Formyl-L-glutamate amidohydrolase (NFORGLUAH), EC 3.5.1.68
   H2O + N-Formyl-L-glutamate -> Formate + L-Glutamate + 2 H+  (cytosol)
   Genes: WP_076532083.1

Genes: WP_076533705.1, WP_083686999.1, WP_076532086.1, WP_076534417.1, WP_076535057.1, WP_076535568.1, WP_076531418.1, WP_076534371.1, WP_076534908.1, WP_076534911.1, WP_076534912.1, WP_076532088.1, WP_076532083.1, WP_076534907.1, WP_076535172.1, WP_076531922.1, WP_076534910.1, WP_076534319.1, WP_076532081.1